Nucleotide metabolism > pyrimidines > de novo biosynthesis > carbamoyl phosphate synthetase heterodimer > small subunit
Cenchrus purpureus, MapMan bin assignment (PLAZA 5.0)

Identifier: 6.2.1.1.2
Parent bin: Nucleotide metabolism > pyrimidines > de novo biosynthesis > carbamoyl phosphate synthetase heterodimer

Genes assigned to this bin (2):
- GWHGAORA060402
- GWHGAORA024977
